GDP-L-fucose biosynthesis via de novo pathway in Harpegnathos saltator

Class: Nucleotide-sugar biosynthesis. Proteins placed by automatic annotation (unreviewed entries).

Other members. Genes: EAI_13799 (E2BXA8), EAI_06903 (E2C9C1)
